Organism: Cucumis sativus L.
Source: MapMan bin assignment (PLAZA 5.0)

Genes assigned to this bin (2):
- CsaV3_2G025820
- CsaV3_6G044420

MapMan bin: Amino acid metabolism > degradation > branched-chain amino acid > branched-chain aminotransferase (BCAT)
Identifier: 4.2.7.1
Parent bin: Amino acid metabolism > degradation > branched-chain amino acid
